# RNA processing > organelle machinery > pre-mRNA splicing > plastidial RNA splicing > group-II intron splicing > RNA helicase (ISE2)

Organism: Eucalyptus grandis
Source: MapMan bin assignment (PLAZA 5.0)

Genes assigned to this bin (1):
- LOC104433573 (DExH-box ATP-dependent RNA helicase DExH15 chloroplastic)

Identifier: 16.11.4.1.1.3
Parent bin: RNA processing > organelle machinery > pre-mRNA splicing > plastidial RNA splicing > group-II intron splicing
